Pyridoxamine anabolism

Organism: Oryza officinalis
Source: Plant Reactome R-OOF-1119303

Inferred computationally, by protein orthology, from the curated rice pathway; names of forms and residue numbers follow that pathway's proteins.

Parent pathway: Cofactor biosyntheses

Steps:

Reaction 1: Pyridoxal kinase
Reaction: ATP + PXL → ADP + PXLP
Location: cytosol
Catalysed by: Homologues of pyridoxal kinase (LOC_OS12G40830.1), pyridoxal kinase activity (EC 2.7.1.35)
Where:
  PXL = pyridoxal
  PXLP = pyridoxal 5'-phosphate(2-)
  Homologues of pyridoxal kinase (LOC_OS12G40830.1) = any of OfLcomp6194_c0_seq1, OfLcomp6194_c0_seq2

Participating genes (2): OfLcomp6194_c0_seq1, OfLcomp6194_c0_seq2